L-arginine biosynthesis in Ruania alkalisoli

Class: Amino-acid biosynthesis. Proteins placed by automatic annotation (unreviewed entries).

Sub-pathway: N(2)-acetyl-L-ornithine from L-glutamate
Step 1 of 4: amino-acid N-acetyltransferase (EC 2.3.1.1); glutamate N-acetyltransferase (EC 2.3.1.35). Genes: argJ (IM660_08240, A0A7M1SX90)
  L-glutamate + acetyl-CoA = N-acetyl-L-glutamate + CoA + H(+) [RHEA:24292]
  N(2)-acetyl-L-ornithine + L-glutamate = N-acetyl-L-glutamate + L-ornithine [RHEA:15349]
Step 2 of 4: acetylglutamate kinase (EC 2.7.2.8). Genes: argB (IM660_08245, A0A7M1SYV6)
  N-acetyl-L-glutamate + ATP = N-acetyl-L-glutamyl 5-phosphate + ADP [RHEA:14629]
Step 3 of 4: N-acetyl-gamma-glutamyl-phosphate reductase (EC 1.2.1.38). Genes: argC (IM660_08235, A0A7M1SXC5)
  N-acetyl-L-glutamate 5-semialdehyde + phosphate + NADP(+) = N-acetyl-L-glutamyl 5-phosphate + NADPH + H(+) [RHEA:21588]
Step 4 of 4: acetylornithine transaminase (EC 2.6.1.11). Genes: argD (IM660_08250, A0A7M1SXB3)
  N(2)-acetyl-L-ornithine + 2-oxoglutarate = N-acetyl-L-glutamate 5-semialdehyde + L-glutamate [RHEA:18049]

Sub-pathway: carbamoyl phosphate from bicarbonate
Step 1 of 1: carbamoyl-phosphate synthase (glutamine-hydrolyzing) (EC 6.3.5.5). Genes: carA (IM660_09825, A0A7M1T0B2)
  hydrogencarbonate + L-glutamine + 2 ATP + H2O = carbamoyl phosphate + L-glutamate + 2 ADP + phosphate + 2 H(+) [RHEA:18633]
  L-glutamine + H2O = L-glutamate + NH4(+) [RHEA:15889]
Step 1 of 1: carbamoyl-phosphate synthase (glutamine-hydrolyzing) (EC 6.3.5.5); carbamoyl-phosphate synthase (ammonia) (EC 6.3.4.16). Genes: carB (IM660_09820, A0A7M1SY25)
  hydrogencarbonate + L-glutamine + 2 ATP + H2O = carbamoyl phosphate + L-glutamate + 2 ADP + phosphate + 2 H(+) [RHEA:18633]
  hydrogencarbonate + NH4(+) + 2 ATP = carbamoyl phosphate + 2 ADP + phosphate + 2 H(+) [RHEA:18029]

Sub-pathway: L-arginine from L-ornithine and carbamoyl phosphate
Step 2 of 3: argininosuccinate synthase (EC 6.3.4.5). Genes: argG (IM660_08265, A0A7M1SXH2)
  L-citrulline + L-aspartate + ATP = 2-(N(omega)-L-arginino)succinate + AMP + diphosphate + H(+) [RHEA:10932]
Step 3 of 3: argininosuccinate lyase (EC 4.3.2.1). Genes: argH (IM660_08270, A0A7M1SZP3)
  2-(N(omega)-L-arginino)succinate = fumarate + L-arginine [RHEA:24020]

Not placed at a step:
Other members. Genes: argR (IM660_08260, A0A7M1SX88)
